Organism: Carex littledalei. Proteins placed by automatic annotation (unreviewed entries).

Sub-pathway: trans-cinnamate from L-phenylalanine
Step 1 of 1: phenylalanine ammonia-lyase (EC 4.3.1.24); phenylalanine/tyrosine ammonia-lyase (EC 4.3.1.25). Genes: FCM35_KLT03408 (A0A833R4Y5), FCM35_KLT13401 (A0A833VE35)
  L-phenylalanine = (E)-cinnamate + NH4(+) [RHEA:21384]

Pathway: trans-cinnamate biosynthesis (phenylpropanoid metabolism) in Carex littledalei.
